Protoporphyrin-IX biosynthesis in Marinobacter maroccanus

Class: Porphyrin-containing compound metabolism. Proteins placed by automatic annotation (unreviewed entries).

Sub-pathway: 5-aminolevulinate from L-glutamyl-tRNA(Glu)
Step 1 of 2: glutamyl-tRNA reductase (EC 1.2.1.70). Genes: hemA (KEHDKFFH_11950, A0A2S5Z9I4)
  (S)-4-amino-5-oxopentanoate + tRNA(Glu) + NADP(+) = L-glutamyl-tRNA(Glu) + NADPH + H(+) [RHEA:12344]
Step 2 of 2: glutamate-1-semialdehyde 2,1-aminomutase (EC 5.4.3.8). Genes: hemL (KEHDKFFH_18745, A0A2S5Z570)
  (S)-4-amino-5-oxopentanoate = 5-aminolevulinate [RHEA:14265]

Sub-pathway: coproporphyrinogen-III from 5-aminolevulinate
Step 1 of 4: porphobilinogen synthase (EC 4.2.1.24). Genes: KEHDKFFH_06155 (A0A2S5ZBM8)
  2 5-aminolevulinate = porphobilinogen + 2 H2O + H(+) [RHEA:24064]
Step 2 of 4: hydroxymethylbilane synthase (EC 2.5.1.61). Genes: hemC (KEHDKFFH_10650, A0A2S5Z9N0)
  4 porphobilinogen + H2O = hydroxymethylbilane + 4 NH4(+) [RHEA:13185]
Step 3 of 4: uroporphyrinogen-III synthase (EC 4.2.1.75). Genes: KEHDKFFH_10655 (A0A2S5Z9T5)
  hydroxymethylbilane = uroporphyrinogen III + H2O [RHEA:18965]
Step 4 of 4: uroporphyrinogen decarboxylase (EC 4.1.1.37). Genes: hemE (KEHDKFFH_17900, A0A2S5Z605)
  uroporphyrinogen III + 4 H(+) = coproporphyrinogen III + 4 CO2 [RHEA:19865]

Sub-pathway: protoporphyrinogen-IX from coproporphyrinogen-III (AdoMet route)
Step 1 of 1: coproporphyrinogen dehydrogenase (EC 1.3.98.3). Genes: hemN (KEHDKFFH_09125, A0A2S5ZAM4)
  coproporphyrinogen III + 2 S-adenosyl-L-methionine = protoporphyrinogen IX + 2 5'-deoxyadenosine + 2 L-methionine + 2 CO2 [RHEA:15425]

Sub-pathway: protoporphyrinogen-IX from coproporphyrinogen-III (O2 route)
Step 1 of 1: coproporphyrinogen oxidase (EC 1.3.3.3). Genes: hemF (KEHDKFFH_05650, A0A2S5ZCW6)
  coproporphyrinogen III + O2 + 2 H(+) = protoporphyrinogen IX + 2 CO2 + 2 H2O [RHEA:18257]

Sub-pathway: protoporphyrin-IX from protoporphyrinogen-IX
Step 1 of 1. Genes: hemJ (KEHDKFFH_18730, A0A2S5Z5K7)
  protoporphyrinogen IX + 3 A = protoporphyrin IX + 3 AH2 [RHEA:62000]
